A KEGG organism pathway
Organism: Desmodus rotundus (common vampire bat) (Eukaryotes > Animals > Mammals > Chiroptera)
The steps and any description are KEGG's general ones. This genome's genes are matched to them by orthology.

Reaction sequence 1
1. L-Tryptophan => L-Formylkynurenine. L-Tryptophan + Oxygen <=> L-Formylkynurenine (R00678, EC 1.13.11.11, 1.13.11.52). Catalysed by tryptophan 2,3-dioxygenase: TDO2 (112312670); indoleamine 2,3-dioxygenase: IDO2 (112321513), IDO1 (112321553).
2. L-Formylkynurenine => L-Kynurenine. L-Formylkynurenine + H2O <=> Formate + L-Kynurenine (R01959, EC 3.5.1.9). Catalysed by arylformamidase: AFMID (112298688).
3. L-Kynurenine => 3-Hydroxy-L-kynurenine. L-Kynurenine + Oxygen + NADPH + H+ <=> 3-Hydroxy-L-kynurenine + NADP+ + H2O (R01960, EC 1.14.13.9). Catalysed by kynurenine 3-monooxygenase: KMO (112318766).
4. 3-Hydroxy-L-kynurenine => 3-Hydroxyanthranilate. 3-Hydroxy-L-kynurenine + H2O <=> 3-Hydroxyanthranilate + L-Alanine (R02668, EC 3.7.1.3). Catalysed by kynureninase: KYNU (112313132).
5. 3-Hydroxyanthranilate => 2-Amino-3-carboxymuconate semialdehyde. 3-Hydroxyanthranilate + Oxygen <=> 2-Amino-3-carboxymuconate semialdehyde (R02665, EC 1.13.11.6). Catalysed by 3-hydroxyanthranilate 3,4-dioxygenase: HAAO (112298170).
6. 2-Amino-3-carboxymuconate semialdehyde => 2-Aminomuconate semialdehyde. 2-Amino-3-carboxymuconate semialdehyde <=> 2-Aminomuconate semialdehyde + CO2 (R04323, EC 4.1.1.45). Catalysed by aminocarboxymuconate-semialdehyde decarboxylase: ACMSD (112313143).
7. 2-Aminomuconate semialdehyde => 2-Aminomuconate. 2-Aminomuconate semialdehyde + NAD+ + H2O <=> 2-Aminomuconate + H+ + NADH (R03889, EC 1.2.1.32). Catalysed by aminomuconate-semialdehyde dehydrogenase: ALDH8A1 (112297380).

Reaction sequence 2
1. L-Tryptophan => 5-Hydroxy-L-tryptophan. Tetrahydrobiopterin + L-Tryptophan + Oxygen <=> 5-Hydroxy-L-tryptophan + Dihydrobiopterin + H2O (R01814, EC 1.14.16.4). Catalysed by tryptophan 5-monooxygenase: TPH1 (112303363), TPH2 (112319064).
2. 5-Hydroxy-L-tryptophan => Serotonin. 5-Hydroxy-L-tryptophan <=> Serotonin + CO2 (R02701, EC 4.1.1.28). Catalysed by aromatic-L-amino-acid/L-tryptophan decarboxylase: DDC (112307000).
3. Serotonin => N-Acetylserotonin. Acetyl-CoA + Serotonin <=> CoA + N-Acetylserotonin (R02911, EC 2.3.1.87). Catalysed by arylalkylamine N-acetyltransferase: AANAT (112298834).
4. N-Acetylserotonin => Melatonin. S-Adenosyl-L-methionine + N-Acetylserotonin <=> S-Adenosyl-L-homocysteine + Melatonin (R03130, EC 2.1.1.4). Catalysed by acetylserotonin O-methyltransferase: ASMT (112313231).

Further reactions
- L-Tryptophan => Tryptamine. L-Tryptophan <=> Tryptamine + CO2 (R00685, EC 4.1.1.105, 4.1.1.28). Catalysed by aromatic-L-amino-acid/L-tryptophan decarboxylase: DDC.
- 3-Hydroxyanthranilate => Cinnavalininate. 2 3-Hydroxyanthranilate + 4 Oxygen <=> Cinnavalininate + 2 Superoxide + 2 Hydrogen peroxide + 2 H+ (R02670, EC 1.11.1.6). Catalysed by catalase: CAT (112303262).
- Indole-3-acetaldehyde => Indole-3-acetate. Indole-3-acetaldehyde + NAD+ + H2O <=> Indole-3-acetate + NADH + H+ (R02678, EC 1.2.1.3). Catalysed by aldehyde dehydrogenase (NAD+): ALDH1B1 (112304529), ALDH3A2 (112308456), ALDH16A1 (112310190), ALDH2 (112310397); aldehyde dehydrogenase family 9 member A1: ALDH9A1 (112298789); aldehyde dehydrogenase family 7 member A1: ALDH7A1 (112314805).
- L-Tryptophan => Indolepyruvate. L-Tryptophan + H2O + Oxygen <=> Indolepyruvate + Ammonia + Hydrogen peroxide (R00677, EC 1.4.3.2). Catalysed by L-amino-acid oxidase: IL4I1 (112310093).
- L-Formylkynurenine => Formylanthranilate. L-Formylkynurenine + H2O <=> Formylanthranilate + L-Alanine (R03936, EC 3.7.1.3). Catalysed by kynureninase: KYNU.
- Formylanthranilate => Anthranilate. Formylanthranilate + H2O <=> Formate + Anthranilate (R00988, EC 3.5.1.9). Catalysed by arylformamidase: AFMID.
- L-Kynurenine => Anthranilate. L-Kynurenine + H2O <=> Anthranilate + L-Alanine (R00987, EC 3.7.1.3). Catalysed by kynureninase: KYNU.
- L-Kynurenine => 4-(2-Aminophenyl)-2,4-dioxobutanoate. L-Kynurenine + 2-Oxoglutarate <=> 4-(2-Aminophenyl)-2,4-dioxobutanoate + L-Glutamate (R01956, EC 2.6.1.7). Catalysed by kynurenine---oxoglutarate transaminase / cysteine-S-conjugate beta-lyase / glutamine---phenylpyruvate transaminase: KYAT1 (112306314), KYAT3 (112309337); kynurenine/2-aminoadipate aminotransferase: AADAT (112312469).
- 3-Hydroxy-L-kynurenine => 4-(2-Amino-3-hydroxyphenyl)-2,4-dioxobutanoate. 3-Hydroxy-L-kynurenine + 2-Oxoglutarate <=> 4-(2-Amino-3-hydroxyphenyl)-2,4-dioxobutanoate + L-Glutamate (R04171, EC 2.6.1.7). Catalysed by kynurenine---oxoglutarate transaminase / cysteine-S-conjugate beta-lyase / glutamine---phenylpyruvate transaminase: KYAT1, KYAT3; kynurenine/2-aminoadipate aminotransferase: AADAT.
- 3-Hydroxykynurenamine => 4,8-Dihydroxyquinoline. 3-Hydroxykynurenamine + Oxygen <=> 4,8-Dihydroxyquinoline + Ammonia + Hydrogen peroxide (R04907, EC 1.4.3.4). Catalysed by monoamine oxidase: MAOA (112322414), MAOB (112322431).
- 2-Oxoadipate => Glutaryl-CoA. 2-Oxoadipate + CoA + NAD+ <=> Glutaryl-CoA + CO2 + NADH + H+ (R01933, EC 1.2.1.-). Catalysed by dihydrolipoyl dehydrogenase: DLD (112302966); 2-oxoglutarate dehydrogenase E2 component (dihydrolipoamide succinyltransferase): DLST (112311344); 2-oxoadipate dehydrogenase E1 component: DHTKD1 (112322617).
- Glutaryl-CoA => Crotonoyl-CoA. Glutaryl-CoA + Electron-transferring flavoprotein <=> Crotonoyl-CoA + Reduced electron-transferring flavoprotein + CO2 (R02488, EC 1.3.8.6). Catalysed by glutaryl-CoA dehydrogenase: GCDH (112301489).
- Crotonoyl-CoA => (S)-3-Hydroxybutanoyl-CoA. (S)-3-Hydroxybutanoyl-CoA <=> Crotonoyl-CoA + H2O (R03026, EC 4.2.1.17). Catalysed by enoyl-CoA hydratase: ECHS1 (112300231); enoyl-CoA hydratase / 3-hydroxyacyl-CoA dehydrogenase / 3,2-trans-enoyl-CoA isomerase: EHHADH (112308135); enoyl-CoA hydratase / long-chain 3-hydroxyacyl-CoA dehydrogenase: HADHA (112297764).
- (S)-3-Hydroxybutanoyl-CoA => Acetoacetyl-CoA. (S)-3-Hydroxybutanoyl-CoA + NAD+ <=> Acetoacetyl-CoA + NADH + H+ (R01975, EC 1.1.1.35). Catalysed by 3-hydroxyacyl-CoA dehydrogenase: HADH (112296341); enoyl-CoA hydratase / 3-hydroxyacyl-CoA dehydrogenase / 3,2-trans-enoyl-CoA isomerase: EHHADH.
- Acetoacetyl-CoA => Acetyl-CoA. 2 Acetyl-CoA <=> CoA + Acetoacetyl-CoA (R00238, EC 2.3.1.9). Catalysed by acetyl-CoA C-acetyltransferase: ACAT2 (112297158), ACAT1 (112314196).
- 5-Hydroxy-L-tryptophan => 5-Hydroxy-N-formylkynurenine. 5-Hydroxy-L-tryptophan + Oxygen <=> 5-Hydroxy-N-formylkynurenine (R02702, EC 1.13.11.52). Catalysed by indoleamine 2,3-dioxygenase: IDO2, IDO1.
- 5-Hydroxy-N-formylkynurenine => 5-Hydroxykynurenine. 5-Hydroxy-N-formylkynurenine + H2O <=> 5-Hydroxykynurenine + Formate (R04911, EC 3.5.1.9). Catalysed by arylformamidase: AFMID.
- 5-Hydroxykynurenine => 5-Hydroxykynurenamine. 5-Hydroxykynurenamine + CO2 <=> 5-Hydroxykynurenine (R04909, EC 4.1.1.28). Catalysed by aromatic-L-amino-acid/L-tryptophan decarboxylase: DDC.
- 5-Hydroxykynurenamine => 4,6-Dihydroxyquinoline. 5-Hydroxykynurenamine + H2O + Oxygen <=> 4,6-Dihydroxyquinoline + Ammonia + Hydrogen peroxide + H2O (R04908, EC 1.4.3.4). Catalysed by monoamine oxidase: MAOA, MAOB.
- Serotonin => 5-Hydroxyindoleacetaldehyde. Serotonin + H2O + Oxygen <=> 5-Hydroxyindoleacetaldehyde + Ammonia + Hydrogen peroxide (R02908, EC 1.4.3.4). Catalysed by monoamine oxidase: MAOA, MAOB.
- 5-Hydroxyindoleacetaldehyde => 5-Hydroxyindoleacetate. 5-Hydroxyindoleacetaldehyde + NAD+ + H2O <=> 5-Hydroxyindoleacetate + H+ + NADH (R04903, EC 1.2.1.3). Catalysed by aldehyde dehydrogenase (NAD+): ALDH1B1, ALDH3A2, ALDH16A1, ALDH2; aldehyde dehydrogenase family 9 member A1: ALDH9A1; aldehyde dehydrogenase family 7 member A1: ALDH7A1.
- 5-Hydroxyindoleacetate => 5-Methoxyindoleacetate. S-Adenosyl-L-methionine + 5-Hydroxyindoleacetate <=> S-Adenosyl-L-homocysteine + 5-Methoxyindoleacetate (R04905, EC 2.1.1.4). Catalysed by acetylserotonin O-methyltransferase: ASMT.
- 5-Hydroxyindoleacetaldehyde => 5-Hydroxyindoleacetate. 5-Hydroxyindoleacetaldehyde + Oxygen + H2O <=> 5-Hydroxyindoleacetate + Hydrogen peroxide (R04904, EC 1.2.3.1). Catalysed by aldehyde oxidase: 112307752.
- Serotonin => Formyl-5-hydroxykynurenamine. Serotonin + Oxygen <=> Formyl-5-hydroxykynurenamine (R02909, EC 1.13.11.52). Catalysed by indoleamine 2,3-dioxygenase: IDO2, IDO1.
- Melatonin => Formyl-N-acetyl-5-methoxykynurenamine. Melatonin + Oxygen <=> Formyl-N-acetyl-5-methoxykynurenamine (R03628, EC 1.13.11.52). Catalysed by indoleamine 2,3-dioxygenase: IDO2, IDO1.
- Melatonin => 6-Hydroxymelatonin. Melatonin + [Reduced NADPH---hemoprotein reductase] + Oxygen <=> 6-Hydroxymelatonin + [Oxidized NADPH---hemoprotein reductase] + H2O (R03629, EC 1.14.14.1). Catalysed by cytochrome P450 family 1 subfamily A1: 112301821; cytochrome P450 family 1 subfamily A2: CYP1A2 (112301801); cytochrome P450 family 1 subfamily B1: CYP1B1 (112298126).
- Tryptamine => Indole-3-acetaldehyde. Tryptamine + H2O + Oxygen <=> Indole-3-acetaldehyde + Ammonia + Hydrogen peroxide (R02173, EC 1.4.3.22, 1.4.3.4). Catalysed by monoamine oxidase: MAOA, MAOB; diamine oxidase: AOC1 (112308354).

This pathway is Tryptophan metabolism - Desmodus rotundus (common vampire bat).
KEGG pathway dro00380
Class: Metabolism > Amino acid metabolism

Modules complete in this genome
- Melatonin biosynthesis, animals, tryptophan => serotonin => melatonin (M00037)
- Tryptophan metabolism, tryptophan => kynurenine => 2-aminomuconate (M00038)
- NAD biosynthesis, tryptophan => quinolinate => NAD (M00912)
